Organism: Setaria italica

Inferred computationally, by protein orthology, from the curated rice pathway; names of forms and residue numbers follow that pathway's proteins.

Steps (the source gives no order; links and order are inferred where one step's product is used by another):

(1) Formation of sulfite
Reaction: S-sulfanylglutathione + H2O + O2 => sulfite(2-) + GSH
Takes place in: mitochondrial matrix
Catalyst: LOC101785668, sulfur dioxygenase activity (EC 1.13.11.18)
Where:
  GSH = glutathione
Followed by: step 2

(2) Conversion of sulfite to sulfate
Reaction: H2O + sulfite(2-) + O2 => H2O2 + SO4(2-)
Takes place in: mitochondrial matrix
Catalyst: LOC101768103, sulfite oxidase activity (EC 1.8.3.1)
Where:
  SO4(2-) = sulfate

(3) Conversion of L-Cys to L-Ala
Reaction: a protein L-cysteine + L-Cys => L-Ala + a protein-S-sulfanylcysteine
Takes place in: mitochondrial matrix
Catalyst: Homologues of Cysteine desulfurase, cysteine desulfurase activity (EC 2.8.1.7)
Where:
  L-Cys = L-cysteine zwitterion
  L-Ala = L-alanine zwitterion
  Homologues of Cysteine desulfurase = any of SETIT_029968mg, LOC101779070

(4) Conversion of L-Cys to sulfide
Reaction: H2O + L-Cys => NH3 + S(2-) + PYR
Takes place in: peroxisomal matrix
Catalyst: LOC101784048, L-cysteine desulfhydrase activity (EC 4.4.1.1)
Where:
  S(2-) = sulfide(2-)
  PYR = pyruvate

(5) Conversion of L-Cys to sulfide
Reaction: H2O + L-Cys => NH3 + PYR + S(2-)
Takes place in: cytosol
Catalyst: LOC101784864, L-cysteine desulfhydrase activity (EC 4.4.1.1)

(6) Conversion of 3-mercaptopyruvate to pyruvate
Reaction: 3MPYR + HCN => HSCN + PYR
Takes place in: mitochondrial matrix
Catalyst: LOC101777557 [cytosol], 3-mercaptopyruvate sulfurtransferase activity (EC 2.8.1.2)
Where:
  3MPYR = 3-mercaptopyruvate
  HCN = hydrogen cyanide
  HSCN = thiocyanate

Participating genes (7): LOC101768103, LOC101777557, LOC101779070, LOC101784048, LOC101784864, LOC101785668, SETIT_029968mg

Name of the pathway: Cysteine degradation
Plant Reactome R-SIT-1119612; GO: L-cysteine catabolic process (GO:0019448)

Parent pathway: Amino acid catabolism